# Cysteine and methionine metabolism - Leptospira milleri
KEGG pathway lmil00270
Organism: Leptospira milleri (Prokaryotes > Bacteria > Spirochaetota > Leptospira)
Derived from the reference map by orthology, which does not show that the pathway is active here.
Only part of this genome's gene assignments is listed here.
Class: Metabolism > Amino acid metabolism

Cysteine and methionine are sulfur-containing amino acids. Cysteine is synthesized from serine through different pathways in different organism groups. In bacteria and plants, cysteine is converted from serine (via acetylserine) by transfer of hydrogen sulfide. In animals, methionine-derived homocysteine is used as sulfur source and its condensation product with serine (cystathionine) is converted to cysteine. Cysteine is metabolized to pyruvate in multiple routes. Methionine is an essential amino acid, which animals cannot synthesize. In bacteria and plants, methionine is synthesized from aspartate. S-Adenosylmethionine (SAM), synthesized from methionine and ATP, is a methyl group donor in many important transfer reactions including DNA methylation for regulation of gene expression. SAM may also be used to regenerate methionine in the methionine salvage pathway.

Cysteine biosynthesis, serine => cysteine (module M00021, complete in this genome):
1. L-Serine <=> O-Acetyl-L-serine. L-Serine + Acetyl-CoA <=> O-Acetyl-L-serine + CoA (R00586, EC 2.3.1.30). Catalysed by serine O-acetyltransferase: cysE (AB3N58_00165).
2. O-Acetyl-L-serine + Hydrogen sulfide => L-Cysteine. O-Acetyl-L-serine + Hydrogen sulfide <=> L-Cysteine + Acetate (R00897, EC 2.5.1.47). Catalysed by cysteine synthase: AB3N58_07510.

Methionine salvage pathway (module M00034, partly present):
1. L-Methionine => S-Adenosyl-L-methionine. Orthophosphate + Diphosphate + S-Adenosyl-L-methionine <=> ATP + L-Methionine + H2O (R00177, EC 2.5.1.6). Catalysed by S-adenosylmethionine synthetase: metK (AB3N58_13690).
2. S-Adenosyl-L-methionine => S-Adenosylmethioninamine. S-Adenosyl-L-methionine + H+ <=> S-Adenosylmethioninamine + CO2 (R00178, EC 4.1.1.50). Catalysed by S-adenosylmethionine decarboxylase: speD (AB3N58_10630).
3. S-Adenosylmethioninamine => 5'-Methylthioadenosine. S-Adenosylmethioninamine + Putrescine <=> 5'-Methylthioadenosine + Spermidine (R01920, EC 2.5.1.16). Catalysed by spermidine synthase: speE (AB3N58_16630).
4. 5'-Methylthioadenosine => 5-Methylthio-D-ribose. Reaction R01401.
5. 5-Methylthio-D-ribose => S-Methyl-5-thio-D-ribose 1-phosphate. Reaction R04143.
- Alternative to steps 4-5: 5'-Methylthioadenosine => S-Methyl-5-thio-D-ribose 1-phosphate. 5'-Methylthioadenosine + Orthophosphate <=> Adenine + S-Methyl-5-thio-D-ribose 1-phosphate (R01402, EC 2.4.2.28). Catalysed by 5'-methylthioadenosine phosphorylase: mtnP (AB3N58_00325).
6. S-Methyl-5-thio-D-ribose 1-phosphate <=> S-Methyl-5-thio-D-ribulose 1-phosphate (R04420, EC 5.3.1.23). Catalysed by methylthioribose-1-phosphate isomerase: mtnA (AB3N58_13500).
7. S-Methyl-5-thio-D-ribulose 1-phosphate => 2,3-Diketo-5-methylthiopentyl-1-phosphate. S-Methyl-5-thio-D-ribulose 1-phosphate <=> 2,3-Diketo-5-methylthiopentyl-1-phosphate + H2O (R07392, EC 4.2.1.109). Catalysed by methylthioribulose-1-phosphate dehydratase: mtnB (AB3N58_17085).
8. 2,3-Diketo-5-methylthiopentyl-1-phosphate => 2-Hydroxy-3-keto-5-methylthiopentenyl-1-phosphate. Reaction R07393.
9. 2-Hydroxy-3-keto-5-methylthiopentenyl-1-phosphate => 1,2-Dihydroxy-5-(methylthio)pent-1-en-3-one. Reaction R07394.
- Alternative to steps 8-9: 2,3-Diketo-5-methylthiopentyl-1-phosphate => 1,2-Dihydroxy-5-(methylthio)pent-1-en-3-one. 2,3-Diketo-5-methylthiopentyl-1-phosphate + H2O <=> 1,2-Dihydroxy-5-(methylthio)pent-1-en-3-one + Orthophosphate (R07395, EC 3.1.3.77). Catalysed by enolase-phosphatase E1: mtnC (AB3N58_13650).
10. 1,2-Dihydroxy-5-(methylthio)pent-1-en-3-one => 4-Methylthio-2-oxobutanoic acid. Reaction R07364.
11. 4-Methylthio-2-oxobutanoic acid => L-Methionine. Reaction R07396 or R12507.

Methionine biosynthesis, aspartate => homoserine => methionine (module M00017, partly present):
1. L-Aspartate => 4-Phospho-L-aspartate. ATP + L-Aspartate <=> ADP + 4-Phospho-L-aspartate (R00480, EC 2.7.2.4). Catalysed by aspartate kinase: AB3N58_00840.
2. 4-Phospho-L-aspartate => L-Aspartate 4-semialdehyde. L-Aspartate 4-semialdehyde + Orthophosphate + NADP+ <=> 4-Phospho-L-aspartate + NADPH + H+ (R02291, EC 1.2.1.11). Catalysed by aspartate-semialdehyde dehydrogenase: asd (AB3N58_17385).
3. L-Aspartate 4-semialdehyde <=> L-Homoserine. Reaction R01773 or R01775.
4. L-Homoserine <=> O-Succinyl-L-homoserine. Succinyl-CoA + L-Homoserine <=> CoA + O-Succinyl-L-homoserine (R01777, EC 2.3.1.46). Catalysed by homoserine O-acetyltransferase/O-succinyltransferase: AB3N58_07315.
5. O-Succinyl-L-homoserine => L-Cystathionine. Reaction R03260.
6. From the product of step 3: L-Homoserine => O-Phospho-L-homoserine. ATP + L-Homoserine <=> ADP + O-Phospho-L-homoserine (R01771, EC 2.7.1.39). Catalysed by homoserine kinase: thrB (AB3N58_05165).
7. O-Phospho-L-homoserine => L-Cystathionine. Reaction R13363.
8. L-Cystathionine => L-Homocysteine. Reaction R01286.
9. L-Homocysteine => L-Methionine. 5-Methyltetrahydrofolate + L-Homocysteine <=> Tetrahydrofolate + L-Methionine (R00946, EC 2.1.1.13). Catalysed by 5-methyltetrahydrofolate--homocysteine methyltransferase: metH (AB3N58_17000).

Further reactions:
- S-Adenosyl-L-homocysteine => L-Homocysteine. S-Adenosyl-L-homocysteine + H2O <=> Adenosine + L-Homocysteine (R00192, EC 3.13.2.1). Catalysed by adenosylhomocysteinase: ahcY (AB3N58_17010).
- L-Homoserine => O-Acetyl-L-homoserine. Acetyl-CoA + L-Homoserine <=> CoA + O-Acetyl-L-homoserine (R01776, EC 2.3.1.31). Catalysed by homoserine O-acetyltransferase/O-succinyltransferase: AB3N58_07315.
- (S)-2-Aminobutanoate => gamma-L-Glutamyl-L-2-aminobutyrate. ATP + L-Glutamate + (S)-2-Aminobutanoate <=> ADP + Orthophosphate + gamma-L-Glutamyl-L-2-aminobutyrate (R10993, EC 6.3.2.2). Catalysed by glutamate---cysteine ligase: gshA (AB3N58_08870).
- O-Phospho-L-serine <=> 3-Phosphonooxypyruvate. O-Phospho-L-serine + 2-Oxoglutarate <=> 3-Phosphonooxypyruvate + L-Glutamate (R04173, EC 2.6.1.52). Catalysed by phosphoserine aminotransferase: serC (AB3N58_11030).
- 3-Phosphonooxypyruvate <=> 3-Phospho-D-glycerate. 3-Phospho-D-glycerate + NAD+ <=> 3-Phosphonooxypyruvate + NADH + H+ (R01513, EC 1.1.1.95). Catalysed by D-3-phosphoglycerate dehydrogenase / 2-oxoglutarate reductase: AB3N58_09335.
- O-Phospho-L-serine => L-Cysteine. O-Phospho-L-serine + Hydrogen sulfide <=> L-Cysteine + Orthophosphate (R07274, EC 2.5.1.47). Catalysed by cysteine synthase: AB3N58_07510.

Modules complete in this genome:
- Cysteine biosynthesis, serine => cysteine (M00021)
